L-arabinose degradation via L-ribulose in Paenibacillus phyllosphaerae

Class: Carbohydrate degradation. Proteins placed by automatic annotation (unreviewed entries).

Sub-pathway: D-xylulose 5-phosphate from L-arabinose (bacterial route)
Step 1 of 3: L-arabinose isomerase (EC 5.3.1.4). Genes: araA (FHS18_002484, A0A7W5AXH5)
  beta-L-arabinopyranose = L-ribulose [RHEA:14821]
